Peptidoglycan recycling in Devosia enhydra

Class: Cell wall biogenesis. Proteins placed by automatic annotation (unreviewed entries).

Member: anhydro-N-acetylmuramic acid kinase (EC 2.7.1.170). Genes: anmK (SAMN02983003_0869, A0A1K2HUG8)
  1,6-anhydro-N-acetyl-beta-muramate + ATP + H2O = N-acetyl-D-muramate 6-phosphate + ADP + H(+) [RHEA:24952]
Member: N-acetylmuramic acid 6-phosphate etherase (EC 4.2.1.126). Genes: murQ (SAMN02983003_2978, A0A1K2I0A6)
  N-acetyl-D-muramate 6-phosphate + H2O = N-acetyl-D-glucosamine 6-phosphate + (R)-lactate [RHEA:26410]
